Coenzyme A biosynthesis in Candidatus Protofrankia californiensis

Class: Cofactor biosynthesis. Proteins placed by automatic annotation (unreviewed entries).

Sub-pathway: CoA from (R)-pantothenate
Step 1 of 5: pantothenate kinase (EC 2.7.1.33). Genes: coaX (FDG2_6361, A0A1C3PGX0)
  (R)-pantothenate + ATP = (R)-4'-phosphopantothenate + ADP + H(+) [RHEA:16373]
Step 4 of 5: pantetheine-phosphate adenylyltransferase (EC 2.7.7.3). Genes: coaD (FDG2_5411, A0A1C3PD21)
  (R)-4'-phosphopantetheine + ATP + H(+) = 3'-dephospho-CoA + diphosphate [RHEA:19801]
Step 5 of 5: dephospho-CoA kinase (EC 2.7.1.24). Genes: coaE (FDG2_3463, A0A1C3NZS8)
  3'-dephospho-CoA + ATP = ADP + CoA + H(+) [RHEA:18245]
